Organism: Lacticaseibacillus rhamnosus GG. Proteins placed by automatic annotation (unreviewed entries).

Member: glucosamine-1-phosphate N-acetyltransferase (EC 2.3.1.157); UDP-N-acetylglucosamine diphosphorylase (EC 2.7.7.23). Genes: glmU (LRHM_2459, A0A7S7FRU6)
  alpha-D-glucosamine 1-phosphate + acetyl-CoA = N-acetyl-alpha-D-glucosamine 1-phosphate + CoA + H(+) [RHEA:13725]
  N-acetyl-alpha-D-glucosamine 1-phosphate + UTP + H(+) = UDP-N-acetyl-alpha-D-glucosamine + diphosphate [RHEA:13509]

Pathway: LPS lipid A biosynthesis (bacterial outer membrane biogenesis) in Lacticaseibacillus rhamnosus GG.
